ecModel_batch (Yeast-Species-GEMs, ec_Lachancea_fermentati_GEM): Ubiquinone and other terpenoid-quinone biosynthesis
Organism: Lachancea fermentati
13 reactions and 11 genes.

reaction | equation | compartment | EC | gene rule | PMID
2-hexaprenyl-6-methoxyphenol monooxygenase (No1) | 2-hexaprenyl-6-methoxyphenol [mitochondrion] + oxygen [mitochondrion] + 1.4029e-05 prot_A0A1G4M7K3 [cytoplasm] + 1.4029e-05 prot_A0A1G4M9J8 [cytoplasm] + 1.4029e-05 prot_A0A1G4MCX0 [cytoplasm] + 1.4029e-05 prot_A0A1G4MES3 [cytoplasm] + 1.4029e-05 prot_A0A1G4MGY1 [cytoplasm] + 1.4029e-05 prot_A0A1G4MHI6 [cytoplasm] + 1.4029e-05 prot_A0A1G4MJP0 [cytoplasm] => 2-hexaprenyl-6-methoxy-1,4-benzoquinone [mitochondrion] + H2O [mitochondrion] | several | - | COQ4 [A0A1G4MJP0_LACFM] and COQ8 [A0A1G4M9J8_LACFM] and COQ6 [A0A1G4MGY1_LACFM] and COQ9 [A0A1G4M7K3_LACFM] and COQ5 [A0A1G4MHI6_LACFM] and COQ3 [A0A1G4MCX0_LACFM] and CAT5 [A0A1G4MES3_LACFM] | -
2-hexaprenyl-6-methoxy-1,4-benzoquinone methyltransferase (No1) | 2-hexaprenyl-6-methoxy-1,4-benzoquinone [mitochondrion] + S-adenosyl-L-methionine [mitochondrion] + 3.9683e-05 prot_A0A1G4M7K3 [cytoplasm] + 3.9683e-05 prot_A0A1G4M9J8 [cytoplasm] + 3.9683e-05 prot_A0A1G4MCX0 [cytoplasm] + 3.9683e-05 prot_A0A1G4MES3 [cytoplasm] + 3.9683e-05 prot_A0A1G4MGY1 [cytoplasm] + 3.9683e-05 prot_A0A1G4MHI6 [cytoplasm] + 3.9683e-05 prot_A0A1G4MJP0 [cytoplasm] => 2-hexaprenyl-6-methoxy-3-methyl-1,4-benzoquinone [mitochondrion] + H+ [mitochondrion] + S-adenosyl-L-homocysteine [mitochondrion] | several | - | COQ4 [A0A1G4MJP0_LACFM] and COQ8 [A0A1G4M9J8_LACFM] and COQ6 [A0A1G4MGY1_LACFM] and COQ9 [A0A1G4M7K3_LACFM] and COQ5 [A0A1G4MHI6_LACFM] and COQ3 [A0A1G4MCX0_LACFM] and CAT5 [A0A1G4MES3_LACFM] | -
quinone oxidoreductase (No1) | 2-hexaprenyl-6-methoxy-3-methyl-1,4-benzoquinone [mitochondrion] + H+ [mitochondrion] + NADH [mitochondrion] + oxygen [mitochondrion] + 0.00020425 prot_A0A1G4M7K3 [cytoplasm] + 0.00020425 prot_A0A1G4M9J8 [cytoplasm] + 0.00020425 prot_A0A1G4MCX0 [cytoplasm] + 0.00020425 prot_A0A1G4MES3 [cytoplasm] + 0.00020425 prot_A0A1G4MGY1 [cytoplasm] + 0.00020425 prot_A0A1G4MHI6 [cytoplasm] + 0.00020425 prot_A0A1G4MJP0 [cytoplasm] => 2-hexaprenyl-5-hydroxy-6-methoxy-3-methyl-1,4-benzoquinone [mitochondrion] + H2O [mitochondrion] + NAD [mitochondrion] | several | - | COQ4 [A0A1G4MJP0_LACFM] and COQ8 [A0A1G4M9J8_LACFM] and COQ6 [A0A1G4MGY1_LACFM] and COQ9 [A0A1G4M7K3_LACFM] and COQ5 [A0A1G4MHI6_LACFM] and COQ3 [A0A1G4MCX0_LACFM] and CAT5 [A0A1G4MES3_LACFM] | -
hexaprenyldihydroxybenzoate methyltransferase (No1) | 2-hexaprenyl-5-hydroxy-6-methoxy-3-methyl-1,4-benzoquinone [mitochondrion] + H+ [mitochondrion] + S-adenosyl-L-methionine [mitochondrion] + 3.9683e-05 prot_A0A1G4M7K3 [cytoplasm] + 3.9683e-05 prot_A0A1G4M9J8 [cytoplasm] + 3.9683e-05 prot_A0A1G4MCX0 [cytoplasm] + 3.9683e-05 prot_A0A1G4MES3 [cytoplasm] + 3.9683e-05 prot_A0A1G4MGY1 [cytoplasm] + 3.9683e-05 prot_A0A1G4MHI6 [cytoplasm] + 3.9683e-05 prot_A0A1G4MJP0 [cytoplasm] => S-adenosyl-L-homocysteine [mitochondrion] + ubiquinol-6 [mitochondrion] | several | - | COQ4 [A0A1G4MJP0_LACFM] and COQ8 [A0A1G4M9J8_LACFM] and COQ6 [A0A1G4MGY1_LACFM] and COQ9 [A0A1G4M7K3_LACFM] and COQ5 [A0A1G4MHI6_LACFM] and COQ3 [A0A1G4MCX0_LACFM] and CAT5 [A0A1G4MES3_LACFM] | -
hydroxybenzoate octaprenyltransferase (No1) | 4-hydroxybenzoate [mitochondrion] + hexaprenyl diphosphate [mitochondrion] + 0.036619 prot_A0A1G4M8U6 [cytoplasm] => 3-hexaprenyl-4-hydroxybenzoic acid [mitochondrion] + diphosphate [mitochondrion] | several | - | COQ2 [A0A1G4M8U6_LACFM] | -
S-adenosyl-L-methionine:3-hexaprenyl-4,5-dihydroxylate O-methyltransferase (No1) | 3-hexaprenyl-4,5-dihydroxybenzoic acid [mitochondrion] + S-adenosyl-L-methionine [mitochondrion] + 3.9683e-05 prot_A0A1G4M7K3 [cytoplasm] + 3.9683e-05 prot_A0A1G4M9J8 [cytoplasm] + 3.9683e-05 prot_A0A1G4MCX0 [cytoplasm] + 3.9683e-05 prot_A0A1G4MES3 [cytoplasm] + 3.9683e-05 prot_A0A1G4MGY1 [cytoplasm] + 3.9683e-05 prot_A0A1G4MHI6 [cytoplasm] + 3.9683e-05 prot_A0A1G4MJP0 [cytoplasm] => 3-hexaprenyl-4-hydroxy-5-methoxybenzoic acid [mitochondrion] + H+ [mitochondrion] + S-adenosyl-L-homocysteine [mitochondrion] | several | - | COQ4 [A0A1G4MJP0_LACFM] and COQ8 [A0A1G4M9J8_LACFM] and COQ6 [A0A1G4MGY1_LACFM] and COQ9 [A0A1G4M7K3_LACFM] and COQ5 [A0A1G4MHI6_LACFM] and COQ3 [A0A1G4MCX0_LACFM] and CAT5 [A0A1G4MES3_LACFM] | -
2-aminoadipate transaminase | 2-oxoadipic acid + L-glutamate => 2-oxoglutarate + L-2-aminoadipate | cytoplasm | 2.6.1.39, 2.6.1.57, 2.6.1.7 | YER152C [A0A1G4MKC8_LACFM] or ARO8 [A0A1G4MG74_LACFM] or BNA3 [A0A1G4MF37_LACFM] | -
phenylalanine transaminase | 2-oxoglutarate + L-phenylalanine => keto-phenylpyruvate + L-glutamate | cytoplasm | 2.6.1.39, 2.6.1.57 | ARO8 [A0A1G4MG74_LACFM] | -
phenylalanine transaminase (reversible) | keto-phenylpyruvate + L-glutamate => 2-oxoglutarate + L-phenylalanine | cytoplasm | 2.6.1.39, 2.6.1.57 | ARO8 [A0A1G4MG74_LACFM] | -
tryptophan transaminase | 2-oxoglutarate + L-tryptophan => indole-3-pyruvate + L-glutamate | cytoplasm | 2.6.1.39, 2.6.1.57 | ARO8 [A0A1G4MG74_LACFM] | -
tyrosine transaminase | 3-(4-hydroxyphenyl)pyruvate + L-glutamate => 2-oxoglutarate + L-tyrosine | cytoplasm | 2.6.1.39, 2.6.1.57 | ARO8 [A0A1G4MG74_LACFM] | -
2-aminoadipate transaminase (reversible) | 2-oxoglutarate + L-2-aminoadipate => 2-oxoadipic acid + L-glutamate | cytoplasm | 2.6.1.39, 2.6.1.57, 2.6.1.7 | YER152C [A0A1G4MKC8_LACFM] or ARO8 [A0A1G4MG74_LACFM] or BNA3 [A0A1G4MF37_LACFM] | -
tyrosine transaminase (reversible) | 2-oxoglutarate + L-tyrosine => 3-(4-hydroxyphenyl)pyruvate + L-glutamate | cytoplasm | 2.6.1.39, 2.6.1.57 | ARO8 [A0A1G4MG74_LACFM] | -

Genes: YER152C, ARO8, BNA3, COQ4, COQ8, COQ6, COQ9, COQ5, COQ3, CAT5, COQ2